UMP biosynthesis via de novo pathway in Empedobacter tilapiae

Class: Pyrimidine metabolism. Proteins placed by automatic annotation (unreviewed entries).

Sub-pathway: (S)-dihydroorotate from bicarbonate
Step 1 of 3: carbamoyl-phosphate synthase (glutamine-hydrolyzing) (EC 6.3.5.5); glutaminase (EC 3.5.1.2). Genes: carA (E4J94_16370, A0A4Z1B524)
  hydrogencarbonate + L-glutamine + 2 ATP + H2O = carbamoyl phosphate + L-glutamate + 2 ADP + phosphate + 2 H(+) [RHEA:18633]
  L-glutamine + H2O = L-glutamate + NH4(+) [RHEA:15889]

Sub-pathway: orotate from (S)-dihydroorotate (quinone route)
Step 1 of 1: dihydroorotate dehydrogenase (quinone) (EC 1.3.5.2). Genes: pyrD (E4J94_00635, A0A4Z1CCC9)
  (S)-dihydroorotate + a quinone = orotate + a quinol [RHEA:30187]

Sub-pathway: UMP from orotate
Step 1 of 2: orotate phosphoribosyltransferase (EC 2.4.2.10). Genes: pyrE (E4J94_08955, A0A4Z1BXP6)
  orotidine 5'-phosphate + diphosphate = orotate + 5-phospho-alpha-D-ribose 1-diphosphate [RHEA:10380]
